One subsystem of AGORA2 Actinomyces odontolyticus F0309, a genome-scale metabolic model of Actinomyces odontolyticus F0309, version 2.01: 16 reactions and 30 genes.

1. ATP:erythritol 4-phosphotransferase
   ATP + Erythritol <=> ADP + D-Erythritol 4-phosphate  (cytosol)
   Genes: HMPREF0970_RS04955 or WP_003795743.1

2. Fructose-2, 6-Bisphosphate 2-Phosphatase, EC 3.1.3.46
   beta-D-fructofuranose 2,6-bisphosphate(4-) + H2O => D-Fructose 6-phosphate + phosphate  (cytosol)
   Genes: HMPREF0970_RS04400 or HMPREF0970_RS04405 or WP_003797090.1 or HMPREF0970_RS09885

3. ADP:D-fructose-6-phosphate 1-phosphotransferase
   ADP + D-Fructose 6-phosphate <=> AMP + D-Fructose 1,6-bisphosphate + H+  (cytosol)
   Genes: WP_004565547.1 or HMPREF0970_RS06710 or WP_003794494.1

4. Mannose-6-Phosphate Isomerase, EC 5.3.1.8
   D-Mannose 6-phosphate <=> D-Fructose 6-phosphate  (cytosol)
   Genes: HMPREF0970_RS02660 or WP_003794870.1

5. L-fucose isomerase, EC 5.3.1.25
   L-fucose <=> L-fuculose  (cytosol)
   Genes: HMPREF0970_RS00340 or WP_003793852.1

6. mannose-1-phosphate guanylyltransferase, EC 2.7.7.13
   GTP + H+ + D-Mannose 1-phosphate => GDP-alpha-D-mannose(2-) + Diphosphate  (cytosol)
   Genes: WP_003794096.1 or WP_003794096.1

7. Mannose-1-Phosphate Guanylyltransferase (GDP), EC 2.7.7.22
   GDP + H+ + D-Mannose 1-phosphate => GDP-alpha-D-mannose(2-) + phosphate  (cytosol)
   Genes: HMPREF0970_RS00895 or HMPREF0970_RS00895

8. Alpha-galactosidase (EC 3.2.1.22)
   H2O + mannotriose (beta-1,4) <=> D-Galactose + Melibiose  (cytosol)
   Genes: WP_004565587.1

9. Phosphomannomutase, EC 5.4.2.8
   D-Mannose 1-phosphate <=> D-Mannose 6-phosphate  (cytosol)
   Genes: WP_039929414.1 or WP_003794100.1

10. rhamnulokinase, EC 2.7.1.5
   ATP + L-Rhamnulose => ADP + H+ + L-Rhamnulose 1-phosphate  (cytosol)
   Genes: WP_003793858.1 or HMPREF0970_RS00345

11. salicylaldehyde:NAD+ oxidoreductase
   H2O + NAD+ + Salicylaldehyde <=> 2 H+ + NADH + Salicylic acid, o-Hydroxybenzoic acid  (cytosol)
   Genes: HMPREF0970_RS07140 or WP_004565630.1

12. xylose isomerase, EC 5.3.1.5
   D-glucose <=> D-Fructose  (cytosol)
   Genes: (WP_004565339.1 or HMPREF0970_RS05820) or (WP_003795496.1 or HMPREF0970_RS04260)

13. Hexokinase (D-Fructose:ATP), EC 2.7.1.1, 2.7.1.4
   ATP + D-Fructose => ADP + D-Fructose 6-phosphate + H+  (cytosol)

14. Ketohexokinase, EC 2.7.1.3
   ATP + D-Fructose => ADP + D-Fructose 1-phosphate + H+  (cytosol)
   Genes: HMPREF0970_RS04530

15. D-Fructose 1-Phosphate D-Glyceraldehyde-3-Phosphate-Lyase, EC 4.1.2.13
   D-Fructose 1-phosphate <=> Dihydroxyacetone phosphate + D-Glyceraldehyde  (cytosol)
   Genes: HMPREF0970_RS05100

16. Triokinase, EC 2.7.1.28
   ATP + D-Glyceraldehyde => ADP + Glyceraldehyde 3-phosphate + H+  (cytosol)
   Genes: WP_003795275.1 or HMPREF0970_RS03705

Genes: WP_004565547.1, HMPREF0970_RS06710, WP_003794494.1, HMPREF0970_RS04955, WP_003795743.1, HMPREF0970_RS05100, HMPREF0970_RS04400, HMPREF0970_RS04405, WP_003797090.1, HMPREF0970_RS09885, HMPREF0970_RS00340, WP_003793852.1, HMPREF0970_RS04530, WP_003794096.1, HMPREF0970_RS00895, HMPREF0970_RS02660, WP_003794870.1, WP_004565587.1, WP_039929414.1, WP_003794100.1, WP_003793858.1, HMPREF0970_RS00345, HMPREF0970_RS07140, WP_004565630.1, WP_003795275.1, HMPREF0970_RS03705, WP_004565339.1, HMPREF0970_RS05820, WP_003795496.1, HMPREF0970_RS04260

Subsystem: Fructose and mannose metabolism